Thiamine diphosphate biosynthesis in Paracoccus solventivorans

Class: Cofactor biosynthesis. Proteins placed by automatic annotation (unreviewed entries).

Sub-pathway: thiamine phosphate from 4-amino-2-methyl-5-diphosphomethylpyrimidine and 4-methyl-5-(2-phosphoethyl)-thiazole
Step 1 of 1: thiamine phosphate synthase (EC 2.5.1.3). Genes: thiE (SAMN05444389_105165, A0A1M7H5F8)
  2-(2-carboxy-4-methylthiazol-5-yl)ethyl phosphate + 4-amino-2-methyl-5-(diphosphooxymethyl)pyrimidine + 2 H(+) = thiamine phosphate + CO2 + diphosphate [RHEA:47848]
  2-[(2R,5Z)-2-carboxy-4-methylthiazol-5(2H)-ylidene]ethyl phosphate + 4-amino-2-methyl-5-(diphosphooxymethyl)pyrimidine + 2 H(+) = thiamine phosphate + CO2 + diphosphate [RHEA:47844]
  4-methyl-5-(2-phosphooxyethyl)-thiazole + 4-amino-2-methyl-5-(diphosphooxymethyl)pyrimidine + H(+) = thiamine phosphate + diphosphate [RHEA:22328]

Not placed at a step:
Member: thiazole synthase (EC 2.8.1.10). Genes: thiG (SAMN05444389_105164, A0A1M7H5C7)
  [ThiS sulfur-carrier protein]-C-terminal-Gly-aminoethanethioate + 2-iminoacetate + 1-deoxy-D-xylulose 5-phosphate = [ThiS sulfur-carrier protein]-C-terminal Gly-Gly + 2-[(2R,5Z)-2-carboxy-4-methylthiazol-5(2H)-ylidene]ethyl phosphate + 2 H2O + H(+) [RHEA:26297]
Member: aminopyrimidine aminohydrolase (EC 3.5.99.2). Genes: SAMN05444389_105168 (A0A1M7H699)
  4-amino-5-aminomethyl-2-methylpyrimidine + H2O = 4-amino-5-hydroxymethyl-2-methylpyrimidine + NH4(+) [RHEA:31799]
  thiamine + H2O = 5-(2-hydroxyethyl)-4-methylthiazole + 4-amino-5-hydroxymethyl-2-methylpyrimidine + H(+) [RHEA:17509]
Other members. Genes: SAMN05444389_105161 (A0A1M7H5U3)
